One subsystem of AGORA2 Bacteroides ovatus ERR2221136, a genome-scale metabolic model of Bacteroides ovatus ERR2221136, version 2.01: 20 reactions and 20 genes.

1. Deoxyribokinase, EC 2.7.1.15
   ATP + 2-deoxy-D-ribose → 2-deoxy-D-ribose 5-phosphate(2-) + ADP + H+  (cytosol)
   Genes: ERR2221136.contigs.RAST.CDS.1910 or ERR2221136.contigs.RAST.CDS.1892

2. 2-Deoxy-D-ribose-5-phosphate acetaldehyde-lyase, EC 4.1.2.4
   2-deoxy-D-ribose 5-phosphate(2-) ⇌ Acetaldehyde + Glyceraldehyde 3-phosphate  (cytosol)
   Genes: ERR2221136.contigs.RAST.CDS.3359 or ERR2221136.contigs.RAST.CDS.639

3. Transaldolase, EC 2.2.1.2
   Glyceraldehyde 3-phosphate + Sedoheptulose 7-phosphate ⇌ D-Erythrose 4-phosphate + D-Fructose 6-phosphate  (cytosol)
   Genes: ERR2221136.contigs.RAST.CDS.3580

4. Sedoheptulose 1,7-bisphosphate D-glyceraldehyde-3-phosphate-lyase, EC 4.1.2.13
   Sedoheptulose 1,7-bisphosphate ⇌ Dihydroxyacetone phosphate + D-Erythrose 4-phosphate  (cytosol)
   Genes: ERR2221136.contigs.RAST.CDS.3532 or ERR2221136.contigs.RAST.CDS.3579

5. Transketolase, EC 2.2.1.1
   D-Erythrose 4-phosphate + D-xylulose 5-phosphate(2-) ⇌ D-Fructose 6-phosphate + Glyceraldehyde 3-phosphate  (cytosol)
   Genes: ERR2221136.contigs.RAST.CDS.2601

6. Transketolase, EC 2.2.1.1
   alpha-D-Ribose 5-phosphate + D-xylulose 5-phosphate(2-) ⇌ Glyceraldehyde 3-phosphate + Sedoheptulose 7-phosphate  (cytosol)
   Genes: ERR2221136.contigs.RAST.CDS.2601

7. ATPSedoheptulose 7-phosphate 1-phosphotransferase, EC 2.7.1.11
   ATP + Sedoheptulose 7-phosphate → ADP + H+ + Sedoheptulose 1,7-bisphosphate  (cytosol)
   Genes: ERR2221136.contigs.RAST.CDS.4104 or ERR2221136.contigs.RAST.CDS.1472

8. 2-dehydro-3-deoxy-phosphogluconate aldolase, EC 4.1.2.14
   2-Dehydro-3-deoxy-D-gluconate 6-phosphate → Glyceraldehyde 3-phosphate + Pyruvate  (cytosol)

9. beta-D-Glucose-6-phosphateNADP+ 1-oxoreductase, EC 1.1.1.49
   beta-D-glucose 6-phosphate + NADP+ ⇌ 6-phospho-D-glucono-1,5-lactone + H+ + NADPH  (cytosol)
   Genes: ERR2221136.contigs.RAST.CDS.708

10. 6-Phosphogluconolactonase, EC 3.1.1.31
   6-phospho-D-glucono-1,5-lactone + H2O → 6-Phospho-D-gluconate + H+  (cytosol)
   Genes: ERR2221136.contigs.RAST.CDS.709

11. Phosphogluconate Dehydrogenase, EC 1.1.1.351, 1.1.1.44
   6-Phospho-D-gluconate + NADP+ → CO2 + NADPH + D-ribulose 5-phosphate(2-)  (cytosol)
   Genes: ERR2221136.contigs.RAST.CDS.707

12. Ribulose 5-Phosphate 3-Epimerase, EC 5.1.3.1
   D-ribulose 5-phosphate(2-) ⇌ D-xylulose 5-phosphate(2-)  (cytosol)
   Genes: ERR2221136.contigs.RAST.CDS.2972

13. Ribose-5-Phosphate Isomerase, EC 5.3.1.6
   alpha-D-Ribose 5-phosphate ⇌ D-ribulose 5-phosphate(2-)  (cytosol)
   Genes: ERR2221136.contigs.RAST.CDS.4073 or ERR2221136.contigs.RAST.CDS.2600

14. phosphogluconate dehydrogenase, NAD-dependent
   6-Phospho-D-gluconate + NAD+ → CO2 + NADH + D-ribulose 5-phosphate(2-)  (cytosol)
   Genes: ERR2221136.contigs.RAST.CDS.707

15. glucose 6-phosphate dehydrogenase
   D-Glucose 6-phosphate + NADP+ → 6-phospho-D-glucono-1,5-lactone + H+ + NADPH  (cytosol)
   Genes: ERR2221136.contigs.RAST.CDS.708

16. Ribokinase, EC 2.7.1.15
   ATP + D-ribose → ADP + H+ + alpha-D-Ribose 5-phosphate  (cytosol)
   Genes: ERR2221136.contigs.RAST.CDS.1892 or ERR2221136.contigs.RAST.CDS.1910

17. Phosphoribosylpyrophosphate Synthetase, EC 2.7.6.1
   ATP + alpha-D-Ribose 5-phosphate ⇌ AMP + H+ + 5-Phospho-alpha-D-ribose 1-diphosphate  (cytosol)
   Genes: ERR2221136.contigs.RAST.CDS.1754

18. D-Ribulokinase, EC 2.7.1.47
   ATP + D-ribulose → ADP + H+ + D-ribulose 5-phosphate(2-)  (cytosol)
   Genes: ERR2221136.contigs.RAST.CDS.2604

19. L-ribulokinase (L-ribulose), EC 2.7.1.16
   ATP + L-Ribulose → ADP + H+ + L-Ribulose 5-phosphate  (cytosol)
   Genes: ERR2221136.contigs.RAST.CDS.2604

20. Xylulokinase, EC 2.7.1.17
   ATP + D-xylulose → ADP + H+ + D-xylulose 5-phosphate(2-)  (cytosol)
   Genes: ERR2221136.contigs.RAST.CDS.2073 or ERR2221136.contigs.RAST.CDS.3357

Subsystem: Pentose phosphate pathway